Pathway: Glycosaminoglycan degradation - Leuresthes tenuis (California grunion)
KEGG pathway ltu00531
Organism: Leuresthes tenuis (California grunion) (Eukaryotes > Animals > Fishes > other Teleostei)
Derived from the reference map by orthology, which does not show that the pathway is active here.
Only part of this genome's gene assignments is listed here.
Class: Metabolism > Glycan biosynthesis and metabolism

## Heparan sulfate degradation (module M00078, complete in this genome)
(1) Heparan sulfate <=> (GlcA)2 (GlcN)1 (GlcNAc)1 (LIdoA)1 (S)4. Heparan sulfate + H2O <=> Heparan sulfate + G13034 (R07811, EC 3.2.1.166, 3.2.1.-). Catalysed by heparanase: hpse (140276870); heparanase 2: hpse2 (140313073).
(2) (GlcA)2 (GlcN)1 (GlcNAc)1 (LIdoA)1 (S)4 => (GlcA)2 (GlcN)1 (GlcNAc)1 (LIdoA)1 (S)3. G13034 + H2O <=> G13035 + Sulfate (R07812, EC 3.1.6.13). Catalysed by iduronate 2-sulfatase: ids (140318401).
(3) (GlcA)2 (GlcN)1 (GlcNAc)1 (LIdoA)1 (S)3 => (GlcA)2 (GlcN)1 (GlcNAc)1 (S)3. G13035 + H2O <=> G13036 + L-Iduronic acid (R07813, EC 3.2.1.76). Catalysed by L-iduronidase: idua (140310215).
(4) (GlcA)2 (GlcN)1 (GlcNAc)1 (S)3 => (GlcA)2 (GlcN)1 (GlcNAc)1 (S)2. G13036 + H2O <=> G13037 + Sulfate (R07814, EC 3.10.1.1). Catalysed by N-sulfoglucosamine sulfohydrolase: sgsh (140305430).
(5) (GlcA)2 (GlcN)1 (GlcNAc)1 (S)2 => (GlcA)2 (GlcNAc)2 (S)2. Acetyl-CoA + G13037 <=> CoA + G13038 (R07815, EC 2.3.1.78). Catalysed by heparan-alpha-glucosaminide N-acetyltransferase: hgsnat (140304616), 140312633.
(6) (GlcA)2 (GlcNAc)2 (S)2 => (GlcA)2 (GlcNAc)1 (S)2. G13038 + H2O <=> G13039 + N-Acetyl-D-glucosamine (R07816, EC 3.2.1.50). Catalysed by alpha-N-acetylglucosaminidase: naglu (140278550).
(7) (GlcA)2 (GlcNAc)1 (S)2 => (GlcA)2 (GlcNAc)1 (S)1. Reaction R07817.
(8) (GlcA)2 (GlcNAc)1 (S)1 => (GlcA)1 (GlcNAc)1 (S)1. G13040 + H2O <=> G09660 + D-Glucuronate (R07818, EC 3.2.1.31). Catalysed by beta-glucuronidase: gusb (140279516).
(9) (GlcA)1 (GlcNAc)1 (S)1 => (GlcA)1 (GlcNAc)1. G09660 + H2O <=> G02632 + Sulfate (R07819, EC 3.1.6.14). Catalysed by N-acetylglucosamine-6-sulfatase: gnsb (140277532), gnsa (140282672).

## Dermatan sulfate degradation (module M00076, partly present)
(1) Dermatan sulfate => (GalNAc)2 (GlcA)1 (LIdoA)1 (S)3. Reaction R07820.
(2) (GalNAc)2 (GlcA)1 (LIdoA)1 (S)3 => (GalNAc)2 (GlcA)1 (LIdoA)1 (S)2. G13041 + H2O <=> G13042 + Sulfate (R07821, EC 3.1.6.13). Catalysed by iduronate 2-sulfatase: ids.
(3) (GalNAc)2 (GlcA)1 (LIdoA)1 (S)2 => (GalNAc)2 (GlcA)1 (S)2. G13042 + H2O <=> G12336 + L-Iduronic acid (R07822, EC 3.2.1.76). Catalysed by L-iduronidase: idua.
(4) (GalNAc)2 (GlcA)1 (S)2 => (GalNAc)2 (GlcA)1 (S)1. Reaction R07823.
(5) (GalNAc)2 (GlcA)1 (S)1 => DWA-2. G13043 + H2O <=> DWA-2 + N-Acetylgalactosamine (R07824, EC 3.2.1.35). Catalysed by hyaluronoglucosaminidase: 140271883, hyal3 (140272187), 140282783, hyal2a (140303279), hyal1 (140303281), hyal2b (140303364), spam1 (140306677), hyal4 (140306734), hyal6 (140306735).

## Keratan sulfate degradation (module M00079, partly present)
(1) Keratan sulfate => (Gal)2 (GlcNAc)2 (S)3. Reaction R07805.
(2) (Gal)2 (GlcNAc)2 (S)3 => (Gal)2 (GlcNAc)2 (S)2. G01945 + H2O <=> G01977 + Sulfate (R07806, EC 3.1.6.4). Catalysed by N-acetylgalactosamine-6-sulfatase: galns (140302012).
(3) (Gal)2 (GlcNAc)2 (S)2 => (Gal)1 (GlcNAc)2 (S)2. G01977 + H2O <=> G13073 + D-Galactose (R07807, EC 3.2.1.23). Catalysed by beta-galactosidase: glb1 (140305959).
(4) (Gal)1 (GlcNAc)2 (S)2 => (Gal)1 (GlcNAc)2 (S)1. G13073 + H2O <=> G13074 + Sulfate (R07808, EC 3.1.6.14). Catalysed by N-acetylglucosamine-6-sulfatase: gnsb, gnsa.
(5) (Gal)1 (GlcNAc)2 (S)1 => (Gal)1 (GlcNAc)1 (S)1. Reaction R07809.

## Further reactions
  (GalNAc)2 (GlcA)1 (S)2 => DWA-2. G12336 + H2O <=> DWA-2 + N-Acetylgalactosamine 4-sulfate (R07825, EC 3.2.1.35). Catalysed by hyaluronoglucosaminidase: 140271883, hyal3, 140282783, hyal2a, hyal1, hyal2b, spam1, hyal4, hyal6.
  Hyaluronic acid => (GlcA)2 (GlcNAc)2. Hyaluronic acid + H2O <=> Hyaluronic acid + G00526 (R10905, EC 3.2.1.35). Catalysed by hyaluronoglucosaminidase: 140271883, hyal3, 140282783, hyal2a, hyal1, hyal2b, spam1, hyal4, hyal6.
  (GlcA)2 (GlcNAc)2 => (GlcA)1 (GlcNAc)2. G00526 + H2O <=> G00711 + D-Glucuronate (R10830, EC 3.2.1.31). Catalysed by beta-glucuronidase: gusb.

## Modules complete in this genome
  Heparan sulfate degradation (M00078)
